Leptin-insulin signaling overlap
Organism: Bos taurus. WikiPathways WP3935.
This pathway was inferred from Mus musculus pathway "Leptin Insulin Overlap", WP578 revision, with a 95.0% conversion rate.
Classified as: insulin signaling pathway; leptin system pathway

Overlap of cellular insulin and leptin signaling.

Proteins on this pathway have targeted assays available via the CPTAC Assay Portal.

Interactions (the order is not curated; it follows the arrows of the diagram):
1. PIP2 leads to PIP3
2. PIP3 leads to PDPK1
3. PDPK1 leads to AKT1
4. PDPK1 leads to DGKZ
5. (SOCS3, SOCS2, SOCS1) inhibits (STAT3, JAK2)
6. (STAT3, JAK2) leads to STAT3
7. JAK2 leads to JAK2
8. (PIK3R3, PIK3CG) leads to PIK3CG

Also drawn, without a connecting line: INS; LEP; INSR; LEPR; IRS1; IRS2; Irs3; IRS4; PIK3CG; PIK3R3

Genes and proteins (18): JAK2, PDPK1, LEPR, SOCS3, STAT3, PIK3R3, AKT1, SOCS2, PIK3CG, INSR, SOCS1, INS, DGKZ, LEP, IRS1, IRS2, IRS3, IRS4

Metabolites: PIP2 (CHEBI:18348), PIP3 (CHEBI:16618)

Diagram labels: IRS; PI3K
References:
- Banks AS et al. (2000) Activation of downstream signals by the long form of the leptin receptor. J Biol Chem. PMID 10799542